Pathway: Porphyrin metabolism - Corynebacterium dentalis WGS1543
KEGG pathway cden00860
Organism: Corynebacterium dentalis WGS1543
Projected from a reference pathway through KEGG orthologs, so not all of it need apply to this organism.
Only part of this genome's gene assignments is listed here.
Class: Metabolism > Metabolism of cofactors and vitamins

Reactions
  L-Glutamate => L-Glutamyl-tRNA(Glu). tRNA(Glu) + L-Glutamate + ATP <=> L-Glutamyl-tRNA(Glu) + Diphosphate + AMP (R05578, EC 6.1.1.17). Catalysed by glutamyl-tRNA synthetase: gltX (ACF3NM_04120).
